AMP biosynthesis via de novo pathway in Allobosea lathyri

Class: Purine metabolism. Proteins placed by automatic annotation (unreviewed entries).

Sub-pathway: AMP from IMP
Step 1 of 2: adenylosuccinate synthase (EC 6.3.4.4). Genes: purA (SAMN04488115_106156, A0A1H6AWP9)
  IMP + L-aspartate + GTP = N(6)-(1,2-dicarboxyethyl)-AMP + GDP + phosphate + 2 H(+) [RHEA:15753]
Step 2 of 2: adenylosuccinate lyase (EC 4.3.2.2). Genes: SAMN04488115_103363 (A0A1H5XRV9)
  (2S)-2-[5-amino-1-(5-phospho-beta-D-ribosyl)imidazole-4-carboxamido]succinate = 5-amino-1-(5-phospho-beta-D-ribosyl)imidazole-4-carboxamide + fumarate [RHEA:23920]
  N(6)-(1,2-dicarboxyethyl)-AMP = fumarate + AMP [RHEA:16853]
